EMBL GEMs Methylococcus capsulatus str Bath: Valine, leucine, and isoleucine metabolism
Organism: Methylococcus capsulatus str Bath
15 reactions and 12 genes.
The model file names no subsystems; reactions are grouped by the subsystem or pathway that their identifiers have in BiGG, VMH, KEGG or MetaCyc, so a group may be only a fragment of its pathway.

1. Acetolactate synthase, EC 2.2.1.6
   H+ + 2 Pyruvate → (S)-2-Acetolactate + CO2  (cytosol)
   Genes: WP_010961089.1 or (WP_010961500.1 and WP_010961501.1)

2. Ketol-acid reductoisomerase (2,3-dihydroxy-3-methylbutanoate), EC 1.1.1.86
   (R)-2,3-Dihydroxy-3-methylbutanoate + Nicotinamide adenine dinucleotide phosphate ⇌ (S)-2-Acetolactate + H+ + Nicotinamide adenine dinucleotide phosphate - reduced  (cytosol)
   Genes: WP_010961502.1

3. Dihydroxy-acid dehydratase (2,3-dihydroxy-3-methylbutanoate), EC 4.2.1.9
   (R)-2,3-Dihydroxy-3-methylbutanoate → 3-Methyl-2-oxobutanoate + H2O  (cytosol)
   Genes: WP_010959847.1 or WP_010961325.1

4. 2-isopropylmalate synthase, EC 2.3.3.13
   3-Methyl-2-oxobutanoate + Acetyl-CoA + H2O → 3-Carboxy-3-hydroxy-4-methylpentanoate + Coenzyme A + H+  (cytosol)
   Genes: WP_010961504.1

5. 2-isopropylmalate hydratase, EC 4.2.1.33
   2-Isopropylmaleate + H2O ⇌ 3-Carboxy-3-hydroxy-4-methylpentanoate  (cytosol)
   Genes: WP_010961308.1 and WP_010961309.1

6. Valine transaminase, EC 2.6.1.6
   2-Oxoglutarate + L-Valine ⇌ 3-Methyl-2-oxobutanoate + L-Glutamate  (cytosol)
   Genes: WP_010961572.1

7. Isoleucine transaminase, EC 2.6.1.42
   2-Oxoglutarate + L-Isoleucine ⇌ (S)-3-Methyl-2-oxopentanoate + L-Glutamate  (cytosol)
   Genes: WP_010961572.1

8. Leucine transaminase (irreversible), EC 2.6.1.67
   4-Methyl-2-oxopentanoate + L-Glutamate → 2-Oxoglutarate + L-Leucine  (cytosol)
   Genes: WP_010961572.1

9. 3-isopropylmalate dehydrogenase, EC 1.1.1.85
   3-Carboxy-2-hydroxy-4-methylpentanoate + Nicotinamide adenine dinucleotide → 3-Carboxy-4-methyl-2-oxopentanoate + H+ + Nicotinamide adenine dinucleotide - reduced  (cytosol)
   Genes: WP_010961307.1

10. 2-Oxo-4-methyl-3-carboxypentanoate decarboxylation, EC 1.1.1.85
   3-Carboxy-4-methyl-2-oxopentanoate + H+ → 4-Methyl-2-oxopentanoate + CO2  (cytosol)
   Genes: none (spontaneous)

11. 3-isopropylmalate dehydratase, EC 4.2.1.33
   3-Carboxy-2-hydroxy-4-methylpentanoate ⇌ 2-Isopropylmaleate + H2O  (cytosol)
   Genes: WP_010961308.1 and WP_010961309.1

12. L-threonine deaminase, EC 4.3.1.19
   L-Threonine → 2-Oxobutanoate + Ammonium  (cytosol)
   Genes: WP_010959715.1

13. 2-aceto-2-hydroxybutanoate synthase, EC 2.2.1.6
   2-Oxobutanoate + H+ + Pyruvate → (S)-2-Aceto-2-hydroxybutanoate + CO2  (cytosol)
   Genes: WP_010961089.1 or (WP_010961500.1 and WP_010961501.1)

14. Ketol-acid reductoisomerase (2-Acetolactate), EC 1.1.1.86
   (S)-2-Aceto-2-hydroxybutanoate + H+ + Nicotinamide adenine dinucleotide phosphate - reduced ⇌ (R)-2,3-Dihydroxy-3-methylpentanoate + Nicotinamide adenine dinucleotide phosphate  (cytosol)
   Genes: WP_010961502.1

15. Dihydroxy-acid dehydratase (2,3-dihydroxy-3-methylpentanoate), EC 4.2.1.9
   (R)-2,3-Dihydroxy-3-methylpentanoate → (S)-3-Methyl-2-oxopentanoate + H2O  (cytosol)
   Genes: WP_010959847.1 or WP_010961325.1